protein kinase C (PKC) signaling pathway
Chlorocebus sabaeus, Rat Genome Database Pathway Ontology annotations

Protein kinase C constitutes a family of serine/threonine kinases activated by diacylglycerol (DAG) and calcium whose signal transduction plays important roles in many cellular processes. Ligand-activated G protein-coupled receptors, via the Galphaq pathway, stimulate phospholipase C, which cleaves PIP2 into DAG and IP3. IP3 promotes calcium release.

Identifier: PW:0000840
Parent terms: is a signaling pathway involving second messengers; is a serine/threonine-specific kinase mediated signaling pathway
Evidence codes: ISO sequence orthology

Genes annotated directly (32):
- LDB3 (LIM domain binding 3): ISO PMID:15380937
- LCK (LCK proto-oncogene, Src family tyrosine kinase): ISO PMID:15380937
- PLCB3 (phospholipase C beta 3): ISO PMID:17524618
- PLCB1 (phospholipase C beta 1): ISO PMID:17524618
- PLCB2 (phospholipase C beta 2): ISO PMID:17524618
- RASA1 (RAS p21 protein activator 1): ISO PMID:7588705
- PRKCA (protein kinase C alpha): ISO PMID:19934406
- PRKCB (protein kinase C beta): ISO PMID:19934406
- PARD6A (par-6 family cell polarity regulator alpha): ISO PMID:16525119
- PCNT (pericentrin): ISO PMID:15380937
- BTK (Bruton tyrosine kinase): ISO PMID:15380937
- PRKCE (protein kinase C epsilon): ISO PMID:19934406
- CDC37 (cell division cycle 37, HSP90 cochaperone): ISO PMID:19934406
- COPB1 (coat protein complex I subunit beta 1): ISO PMID:18491053
- PARD3 (par-3 family cell polarity regulator): ISO PMID:16525119
- PARD6B (par-6 family cell polarity regulator beta): ISO PMID:16525119
- PRKCZ (protein kinase C zeta): ISO PMID:16525119; ISO PMID:20570724
- PRKCQ (protein kinase C theta): ISO PMID:19934406
- PLCB4 (phospholipase C beta 4): ISO PMID:17524618
- PRKCG (protein kinase C gamma): ISO PMID:19934406
- FSCN1 (fascin actin-bundling protein 1): ISO PMID:15380937
- FYN (FYN proto-oncogene, Src family tyrosine kinase): ISO PMID:15380937
- PDPK1 (3-phosphoinositide dependent protein kinase 1): ISO PMID:19934406
- PRKCD (protein kinase C delta): ISO PMID:19934406
- PARD6G (par-6 family cell polarity regulator gamma): ISO PMID:16525119
- PHLPP1 (PH domain and leucine rich repeat protein phosphatase 1): ISO PMID:18511290; ISO PMID:20819118
- PRKCI (protein kinase C iota): ISO PMID:16525119
- PICK1 (protein interacting with PRKCA 1): ISO PMID:18491053
- RACK1 (receptor for activated C kinase 1): ISO PMID:18491053
- PRKCH (protein kinase C eta): ISO PMID:19934406; ISO PMID:9677361
- PHLPP2 (PH domain and leucine rich repeat protein phosphatase 2): ISO PMID:18511290
- HSP90AA1 (heat shock protein 90 alpha family class A member 1): ISO PMID:19934406
